Organism: Homo sapiens
Evidence: text mining, prediction, high-throughput screens or automatic expansion of pathway diagrams; not curated as such by hand

Text-mined or predicted regulation:
EGR1 (Early growth response protein 1) regulates transcription of [this gene product] [PAZAR, DoRothEA confidence D; PMID 20690147]
ESR1 (Estrogen receptor) induces transcription of [this gene product] [ExTRI; PMID 22375075]
Transcription factors without a cited paper, each regulates transcription of [this gene product]: CEBPA, CTCF, E2F1, E2F4, ETS1, STAT1, TFAP2C, ZNF263 [PAZAR, DoRothEA confidence D]; HNF4A [ENCODE-proximal, PAZAR, DoRothEA confidence D]; MYC [RegNetwork, TRED, DoRothEA confidence D]; NFKB2, PPARG, SNAPC4, TGIF2 [ReMap, DoRothEA confidence D]

Target: HADHB
Identifier: P55084
Protein name: Trifunctional enzyme subunit beta, mitochondrial